Alanine and aspartate metabolism in Enterococcus gilvus ATCC BAA 350
Subsystem of AGORA2 Enterococcus gilvus ATCC BAA 350, a genome-scale metabolic model of Enterococcus gilvus ATCC BAA 350, version 2.01. It holds 8 reactions and 12 genes.

1. Alanine glyoxylate aminotransferase (irreversible), EC 2.6.1.44
   L-alanine + glyoxylate -> Glycine + Pyruvate  (cytosol)
   Genes: UKC_RS01430 and UKC_RS01430

2. Alanine dehydrogenase (EC 1.4.1.1)
   L-alanine + H2O + NAD+ <-> H+ + NADH + Ammonium + Pyruvate  (cytosol)
   Genes: UKC_RS11990 or UKC_RS04700

3. Alanine Racemase, EC 5.1.1.1
   L-alanine <-> D-alanine  (cytosol)
   Genes: UKC_RS18740 or UKC_RS13625

4. D-alanine--D-alanine ligase (EC 6.3.2.4)
   2 D-alanine + ATP -> ADP + D-Alanyl-D-alanine + H+ + phosphate  (cytosol)

5. L-Asparagine Amidohydrolase / Cyanoamino Acid Metabolism / Nitrogen Metabolism Ec:3.5.1.1 Ec:3.5.1.38
   L-asparagine + H2O -> L-aspartate + Ammonium  (cytosol)
   Genes: UKC_RS16775

6. Argininosuccinate Synthase, EC 6.3.4.5
   L-aspartate + ATP + L-citrulline -> AMP + N(omega)-(L-Arginino)succinate + H+ + Diphosphate  (cytosol)
   Genes: UKC_RS05345

7. Argininosuccinate Lyase, EC 4.3.2.1
   N(omega)-(L-Arginino)succinate <-> L-arginine + Fumarate  (cytosol)
   Genes: UKC_RS05340

8. Aspartate Transaminase, EC 2.6.1.1
   2-Oxoglutarate + L-aspartate <-> L-glutamate + Oxaloacetate  (cytosol)
   Genes: UKC_RS04815 or UKC_RS14990 or UKC_RS02920 or UKC_RS07890

Genes: UKC_RS01430, UKC_RS11990, UKC_RS04700, UKC_RS18740, UKC_RS13625, UKC_RS05340, UKC_RS05345, UKC_RS04815, UKC_RS14990, UKC_RS02920, UKC_RS07890, UKC_RS16775